Organism: Streptococcus agalactiae. Proteins placed by automatic annotation (unreviewed entries).

Sub-pathway: chorismate from D-erythrose 4-phosphate and phosphoenolpyruvate
Step 2 of 7: 3-dehydroquinate synthase (EC 4.2.3.4). Genes: aroB (Q3S2Z1)
  7-phospho-2-dehydro-3-deoxy-D-arabino-heptonate = 3-dehydroquinate + phosphate [RHEA:21968]
Step 3 of 7: 3-dehydroquinate dehydratase (EC 4.2.1.10). Genes: aroD (AX245_08140, Q3S2Z2)
  3-dehydroquinate = 3-dehydroshikimate + H2O [RHEA:21096]
Step 7 of 7: chorismate synthase (EC 4.2.3.5). Genes: aroC (AX245_08150, Q3S2Z0)
  5-O-(1-carboxyvinyl)-3-phosphoshikimate = chorismate + phosphate [RHEA:21020]

Pathway: chorismate biosynthesis (metabolic intermediate biosynthesis) in Streptococcus agalactiae.
